# Acarbose and validamycin biosynthesis - Methylorubrum populi
KEGG pathway mpo00525
Organism: Methylorubrum populi (Prokaryotes > Bacteria > Alphaproteobacteria > Methylorubrum)
Derived from the reference map by orthology, which does not show that the pathway is active here.
Class: Metabolism > Biosynthesis of other secondary metabolites

Reactions:
- D-Glucose 1-phosphate => dTDP-glucose. dTTP + D-Glucose 1-phosphate <=> Diphosphate + dTDP-glucose (R02328, EC 2.7.7.24). Catalysed by glucose-1-phosphate thymidylyltransferase: Mpop_2354, Mpop_4255.
- dTDP-glucose => dTDP-4-oxo-6-deoxy-D-glucose. dTDP-glucose <=> dTDP-4-oxo-6-deoxy-D-glucose + H2O (R06513, EC 4.2.1.46). Catalysed by dTDP-glucose 4,6-dehydratase: Mpop_2352, Mpop_4253.
